Protein homeostasis > ubiquitin-proteasome system > ubiquitin-fold protein conjugation > ubiquitin conjugation (ubiquitylation) > polyubiquitination > Ubc13-Uev1 conjugating E2 complex > component Ubc13
Durio zibethinus, MapMan bin assignment (PLAZA 5.0)

Identifier: 19.2.2.1.5.1.1
Parent bin: Protein homeostasis > ubiquitin-proteasome system > ubiquitin-fold protein conjugation > ubiquitin conjugation (ubiquitylation) > polyubiquitination > Ubc13-Uev1 conjugating E2 complex

Genes assigned to this bin (3):
- Duzib150G0428
- Duzib168G1300
- Duzib170G0375
